Bacterial secretion system - Roseovarius phycicola
KEGG pathway rphc03070
Organism: Roseovarius phycicola (Prokaryotes > Bacteria > Alphaproteobacteria > Roseovarius)
Derived from the reference map by orthology, which does not show that the pathway is active here.
Only part of this genome's gene assignments is listed here.
Class: Environmental Information Processing > Membrane transport

Gram-negative bacteria secrete a wide range of proteins whose functions include biogenesis of organelles, such as pilli and flagella, nutrient acquisition, virulence, and efflux of drugs and other toxins. Six distinct secretion systems have been shown to mediate protein export through the inner and outer membranes of Gram-negative bacteria. These pathways are highly conserved throughout the Gram-negative bacterial species. In Gram-positive bacteria, secreted proteins are commonly translocated across the single membrane by the Sec pathway or the two-arginine (Tat) pathway.

Genes:
  secA (RZ517_00620): (GenBank) preprotein translocase subunit SecA [K03070; EC 7.4.2.8]
  secB (RZ517_00890): preprotein translocase subunit SecB [K03071]
  secE (RZ517_15945): preprotein translocase subunit SecE [K03073]
  secG (RZ517_12630): preprotein translocase subunit SecG [K03075]
  secY (RZ517_15550): preprotein translocase subunit SecY [K03076]
  tatB (RZ517_11965): sec-independent protein translocase protein TatB [K03117]
  RZ517_18270: ATPase, T2SS/T4P/T4SS family [K03196; EC 7.4.2.8]
  RZ517_18305: type IV secretion system protein B4 [K03199; EC 7.4.2.8]
  yajC (RZ517_11745): preprotein translocase subunit YajC [K03210]
  yidC (RZ517_01970): YidC/Oxa1 family membrane protein insertase [K03217]
  secD (RZ517_11740): SecD/SecF fusion protein [K12257]
